L-leucine degradation in Ectocarpus siliculosus

Class: Amino-acid degradation. Proteins placed by automatic annotation (unreviewed entries).

Sub-pathway: (S)-3-hydroxy-3-methylglutaryl-CoA from 3-isovaleryl-CoA
Step 2 of 3: methylcrotonoyl-CoA carboxylase (EC 6.4.1.4). Genes: Esi_0091_0014 (D7G8N5)
  3-methylbut-2-enoyl-CoA + hydrogencarbonate + ATP = 3-methyl-(2E)-glutaconyl-CoA + ADP + phosphate + H(+) [RHEA:13589]
